DNA replication in Arthrobacter echini

Class: Genetic information processing. Proteins placed by automatic annotation (unreviewed entries).

Member: ribonucleoside-diphosphate reductase (EC 1.17.4.1). Genes: nrdE (E8P82_05080, A0A4S5E793), nrdF (E8P82_05075, A0A4S5E7K6), nrdF (FQ377_09945, A0A5D0XQ51), nrdE (FQ377_09940, A0A5D0XRC3)
  a 2'-deoxyribonucleoside 5'-diphosphate + [thioredoxin]-disulfide + H2O = a ribonucleoside 5'-diphosphate + [thioredoxin]-dithiol [RHEA:23252]
